Galactose metabolism in Morganella psychrotolerans

Class: Carbohydrate metabolism. Proteins placed by automatic annotation (unreviewed entries).

Member: UDP-glucose 4-epimerase (EC 5.1.3.2). Genes: AYY18_09060 (A0A1B8GZ79)
  UDP-alpha-D-glucose = UDP-alpha-D-galactose [RHEA:22168]
